Glycerolipid metabolism in Emberiza fucata

Class: Lipid metabolism. Proteins placed by automatic annotation (unreviewed entries).

Member: diacylglycerol kinase (ATP) (EC 2.7.1.107). Genes: Dgkh (EMBFUC_R09244, A0A7K4V0G2), Dgkd (EMBFUC_R06101, A0A7K4VEF1)
  a 1,2-diacyl-sn-glycerol + ATP = a 1,2-diacyl-sn-glycero-3-phosphate + ADP + H(+) [RHEA:10272]
  1,2-di-(9Z-octadecenoyl)-sn-glycerol + ATP = 1,2-di-(9Z-octadecenoyl)-sn-glycero-3-phosphate + ADP + H(+) [RHEA:40327]
Member: diacylglycerol kinase (ATP) (EC 2.7.1.107); acylglycerol kinase (EC 2.7.1.94); ceramide kinase (EC 2.7.1.138). Genes: Agk (EMBFUC_R06157, A0A7K4V5N1)
  a 1,2-diacyl-sn-glycerol + ATP = a 1,2-diacyl-sn-glycero-3-phosphate + ADP + H(+) [RHEA:10272]
  1,2-di-(9Z-octadecenoyl)-sn-glycerol + ATP = 1,2-di-(9Z-octadecenoyl)-sn-glycero-3-phosphate + ADP + H(+) [RHEA:40327]
  a monoacylglycerol + ATP = a monoacyl-sn-glycero-3-phosphate + ADP + H(+) [RHEA:19293]
  1-hexadecanoyl-sn-glycerol + ATP = 1-hexadecanoyl-sn-glycero-3-phosphate + ADP + H(+) [RHEA:43308]
  N-(hexanoyl)sphing-4-enine + ATP = N-hexanoylsphing-4-enine 1-phosphate + ADP + H(+) [RHEA:43312]
  2-(5Z,8Z,11Z,14Z-eicosatetraenoyl)-glycerol + ATP = 2-(5Z,8Z,11Z,14Z-eicosatetraenoyl)-sn-glycero-3-phosphate + ADP + H(+) [RHEA:43316]
  a 2-acylglycerol + ATP = a 2-acyl-sn-glycerol 3-phosphate + ADP + H(+) [RHEA:39847]
  a 1-acyl-sn-glycerol + ATP = a 1-acyl-sn-glycero-3-phosphate + ADP + H(+) [RHEA:33747]
  1-(5Z,8Z,11Z,14Z-eicosatetraenoyl)-sn-glycerol + ATP = 1-(5Z,8Z,11Z,14Z-eicosatetraenoyl)-sn-glycero-3-phosphate + ADP + H(+) [RHEA:43328]
  an N-acylsphing-4-enine + ATP = an N-acylsphing-4-enine 1-phosphate + ADP + H(+) [RHEA:17929]
  1-(9Z-octadecenoyl)-sn-glycerol + ATP = 1-(9Z-octadecenoyl)-sn-glycero-3-phosphate + ADP + H(+) [RHEA:41079]
Member: diacylglycerol kinase (ATP) (EC 2.7.1.107). Genes: Dgke (EMBFUC_R05875, A0A7K4V237)
  a 1,2-diacyl-sn-glycerol + ATP = a 1,2-diacyl-sn-glycero-3-phosphate + ADP + H(+) [RHEA:10272]
  1,2-di-(9Z-octadecenoyl)-sn-glycerol + ATP = 1,2-di-(9Z-octadecenoyl)-sn-glycero-3-phosphate + ADP + H(+) [RHEA:40327]
  1-octadecanoyl-2-(9Z,12Z)-octadecadienoyl-sn-glycerol + ATP = 1-octadecanoyl-2-(9Z,12Z-octadecadienoyl)-sn-glycero-3-phosphate + ADP + H(+) [RHEA:40339]
  1-hexadecanoyl-2-(5Z,8Z,11Z,14Z-eicosatetraenoyl)-sn-glycerol + ATP = 1-hexadecanoyl-2-(5Z,8Z,11Z,14Z-eicosatetraenoyl)-sn-glycero-3-phosphate + ADP + H(+) [RHEA:40335]
  1,2-di-(5Z,8Z,11Z,14Z)-eicosatetraenoyl-sn-glycerol + ATP = 1,2-di-(5Z,8Z,11Z,14Z)-eicosatetraenoyl-sn-glycero-3-phosphate + ADP + H(+) [RHEA:40351]
  1-eicosanoyl-2-(5Z,8Z,11Z,14Z)-eicosatetraenoyl-sn-glycerol + ATP = 1-eicosanoyl-2-(5Z,8Z,11Z,14Z)-eicosatetraenoyl-sn-glycero-3-phosphate + ADP + H(+) [RHEA:40331]
  1,2-di-(9Z,12Z-octadecadienoyl)-sn-glycerol + ATP = 1,2-di-(9Z,12Z-octadecadienoyl)-sn-glycero-3-phosphate + ADP + H(+) [RHEA:40355]
Member: diacylglycerol kinase (ATP) (EC 2.7.1.107). Genes: Dgki (EMBFUC_R06156, A0A7K4V6D7)
  1,2-di-(9Z-octadecenoyl)-sn-glycerol + ATP = 1,2-di-(9Z-octadecenoyl)-sn-glycero-3-phosphate + ADP + H(+) [RHEA:40327]
  a 1,2-diacyl-sn-glycerol + ATP = a 1,2-diacyl-sn-glycero-3-phosphate + ADP + H(+) [RHEA:10272]
  1-octadecanoyl-2-(5Z,8Z,11Z,14Z-eicosatetraenoyl)-sn-glycerol + ATP = 1-octadecanoyl-2-(5Z,8Z,11Z,14Z-eicosatetraenoyl)-sn-glycero-3-phosphate + ADP + H(+) [RHEA:40323]
Member: diacylglycerol kinase (ATP) (EC 2.7.1.107); alkylglycerol kinase (EC 2.7.1.93). Genes: Dgkz (EMBFUC_R11881, A0A7K4V2Y0)
  1,2-di-(9Z-octadecenoyl)-sn-glycerol + ATP = 1,2-di-(9Z-octadecenoyl)-sn-glycero-3-phosphate + ADP + H(+) [RHEA:40327]
  a 1,2-diacyl-sn-glycerol + ATP = a 1,2-diacyl-sn-glycero-3-phosphate + ADP + H(+) [RHEA:10272]
  1-octadecanoyl-2-(5Z,8Z,11Z,14Z-eicosatetraenoyl)-sn-glycerol + ATP = 1-octadecanoyl-2-(5Z,8Z,11Z,14Z-eicosatetraenoyl)-sn-glycero-3-phosphate + ADP + H(+) [RHEA:40323]
  1,2-didecanoyl-sn-glycerol + ATP = 1,2-didecanoyl-sn-glycero-3-phosphate + ADP + H(+) [RHEA:43428]
  1-O-alkyl-2-acyl-sn-glycerol + ATP = 1-O-alkyl-2-acyl-sn-glycero-3-phosphate + ADP + H(+) [RHEA:44072]
  a 1-O-alkyl-sn-glycerol + ATP = a 1-O-alkyl-sn-glycero-3-phosphate + ADP + H(+) [RHEA:16937]
  1-O-hexadecyl-sn-glycerol + ATP = 1-O-hexadecyl-sn-glycero-3-phosphate + ADP + H(+) [RHEA:41672]
  1-O-hexadecyl-2-acetyl-sn-glycerol + ATP = 1-O-hexadecyl-2-acetyl-sn-glycero-3-phosphate + ADP + H(+) [RHEA:41676]
  1-O-hexadecyl-2-(5Z,8Z,11Z,14Z-eicosatetraenoyl)-sn-glycerol + ATP = 1-O-hexadecyl-2-(5Z,8Z,11Z,14Z-eicosatetraenoyl)-sn-glycero-3-phosphate + ADP + H(+) [RHEA:40403]
  1-hexadecanoyl-2-(9Z-octadecenoyl)-sn-glycerol + ATP = 1-hexadecanoyl-2-(9Z-octadecenoyl)-sn-glycero-3-phosphate + ADP + H(+) [RHEA:43416]
  1-O-hexadecyl-2-(9Z-octadecenoyl)-sn-glycerol + ATP = 1-O-hexadecyl-2-(9Z-octadecenoyl)-sn-glycero-3-phosphate + ADP + H(+) [RHEA:40407]
  1-eicosanoyl-2-(5Z,8Z,11Z,14Z)-eicosatetraenoyl-sn-glycerol + ATP = 1-eicosanoyl-2-(5Z,8Z,11Z,14Z)-eicosatetraenoyl-sn-glycero-3-phosphate + ADP + H(+) [RHEA:40331]
  1-hexadecanoyl-2-(5Z,8Z,11Z,14Z-eicosatetraenoyl)-sn-glycerol + ATP = 1-hexadecanoyl-2-(5Z,8Z,11Z,14Z-eicosatetraenoyl)-sn-glycero-3-phosphate + ADP + H(+) [RHEA:40335]
  1,2-di-(5Z,8Z,11Z,14Z)-eicosatetraenoyl-sn-glycerol + ATP = 1,2-di-(5Z,8Z,11Z,14Z)-eicosatetraenoyl-sn-glycero-3-phosphate + ADP + H(+) [RHEA:40351]
  1,2-ditetradecanoyl-sn-glycerol + ATP = 1,2-ditetradecanoyl-sn-glycero-3-phosphate + ADP + H(+) [RHEA:43444]
  1-octadecanoyl-2-(4Z,7Z,10Z,13Z,16Z,19Z-docosahexaenoyl)-sn-glycerol + ATP = 1-octadecanoyl-2-(4Z,7Z,10Z,13Z,16Z,19Z-docosahexaenoyl)-sn-glycero-3-phosphate + ADP + H(+) [RHEA:40359]
  1-(9Z-octadecenoyl)-2-hexadecanoyl-sn-glycerol + ATP = 1-(9Z)-octadecenoyl-2-hexadecanoyl-sn-glycero-3-phosphate + ADP + H(+) [RHEA:43420]
  1-octadecanoyl-2-(9Z-octadecenoyl)-sn-glycerol + ATP = 1-octadecanoyl-2-(9Z-octadecenoyl)-sn-glycero-3-phosphate + ADP + H(+) [RHEA:43424]
